L-arabinose degradation via L-ribulose in Schaedlerella arabinosiphila

Class: Carbohydrate degradation. Proteins placed by automatic annotation (unreviewed entries).

Sub-pathway: D-xylulose 5-phosphate from L-arabinose (bacterial route)
Step 1 of 3: L-arabinose isomerase (EC 5.3.1.4). Genes: araA (EBB54_13960, A0A426DI17)
  beta-L-arabinopyranose = L-ribulose [RHEA:14821]
